N(7)-methylguanine-tRNA biosynthesis in Tumebacillus flagellatus

Class: tRNA modification. Proteins placed by automatic annotation (unreviewed entries).

Member: tRNA (guanine(46)-N(7))-methyltransferase (EC 2.1.1.33). Genes: trmB (EL26_03905, A0A074MG45)
  guanosine(46) in tRNA + S-adenosyl-L-methionine = N(7)-methylguanosine(46) in tRNA + S-adenosyl-L-homocysteine [RHEA:42708]
